A KEGG organism pathway
Organism: Camelina sativa (false flax) (Eukaryotes > Plants > Eudicots > Mustard family)
Genes are placed on KEGG's reference pathway by orthology. The organism may not use every step.

Interactions and regulation (reference wiring, genes placed by orthology):
* 4-Aminobutanoate is linked to 104708930 [SLC32A] group (104708930 [SLC32A], 104708931 [SLC32A], 104710737 [SLC32A], 104712088 [SLC32A], 104734221 [SLC32A], 104734222 [SLC32A], 104742461 [SLC32A], 104745097 [SLC32A], 104745098 [SLC32A], 104751426 [SLC32A], 104751507 [SLC32A], 104759866 [SLC32A], 104764628 [SLC32A], 104764629 [SLC32A], 104768382 [SLC32A], 104768383 [SLC32A], 104779239 [SLC32A], 104780130 [SLC32A], 104782366 [SLC32A], 104782606 [SLC32A], 104785269 [SLC32A], 104785535 [SLC32A], 104790538 [SLC32A], 104791757 [SLC32A], 104792728 [SLC32A], 104793028 [SLC32A]) (relation type not given).
* Glycine is linked to 104708930 [SLC32A] group (relation type not given).

Genes:
* 104716692: guanine nucleotide-binding protein subunit beta [K04536]
* 104721348: guanine nucleotide-binding protein subunit beta [K04536]
* 104729773: guanine nucleotide-binding protein subunit beta [K04536]
* 104708930: vacuolar amino acid transporter 1-like isoform X1 [K15015]
* 104708931: vacuolar amino acid transporter 1-like [K15015]
* 104710737: vacuolar amino acid transporter 1-like [K15015]
* 104712088: vacuolar amino acid transporter 1-like [K15015]
* 104734221: vacuolar amino acid transporter 1-like [K15015]
* 104734222: vacuolar amino acid transporter 1-like isoform X1 [K15015]
* 104742461: vacuolar amino acid transporter 1-like [K15015]
* 104745097: vacuolar amino acid transporter 1-like [K15015]
* 104745098: vacuolar amino acid transporter 1-like [K15015]
* 104751426: vacuolar amino acid transporter 1-like [K15015]
* 104751507: vacuolar amino acid transporter 1-like [K15015]
* 104759866: amino acid transporter ANT1-like [K15015]
* 104764628: vacuolar amino acid transporter 1 [K15015]
* 104764629: vacuolar amino acid transporter 1-like [K15015]
* 104768382: vacuolar amino acid transporter 1-like [K15015]
* 104768383: vacuolar amino acid transporter 1-like isoform X1 [K15015]
* 104779239: vacuolar amino acid transporter 1-like [K15015]
* 104780130: vacuolar amino acid transporter 1 [K15015]
* 104782366: vacuolar amino acid transporter 1-like [K15015]
* 104782606: vacuolar amino acid transporter 1 [K15015]
* 104785269: vacuolar amino acid transporter 1-like [K15015]
* 104785535: vacuolar amino acid transporter 1-like [K15015]
* 104790538: vacuolar amino acid transporter 1-like [K15015]
* 104791757: vacuolar amino acid transporter 1-like [K15015]
* 104792728: vacuolar amino acid transporter 1 [K15015]
* 104793028: vacuolar amino acid transporter 1-like [K15015]

Name of this pathway: Neuroactive ligand signaling - Camelina sativa (false flax)
KEGG pathway csat04082
Class: Environmental Information Processing > Signaling molecules and interaction
